EMBL GEMs Bacillus abyssalis DSM 25875: Glyoxylate Metabolism
Organism: Bacillus abyssalis DSM 25875
3 reactions and 3 genes.
The model file names no subsystems; reactions are grouped by the subsystem or pathway that their identifiers have in BiGG, VMH, KEGG or MetaCyc, so a group may be only a fragment of its pathway.

- ATP + (R)-Glycerate → 3-Phospho-D-glycerate + ADP + H+ in the cytosol. Glycerate kinase (EC 2.7.1.31), encoded by WP_078408901.1.
- Glyoxylate + H+ + NADH → Glycolate + NAD+ in the cytosol. Glycolate dehydrogenase (NAD) (EC 1.1.1.79), encoded by WP_078414190.1 or WP_078414621.1.
- Glyoxylate + H+ + NADPH → Glycolate + NADP+ in the cytosol. Glycolate dehydrogenase (NADP) (EC 1.1.1.79), encoded by WP_078414190.1 or WP_078414621.1.

Genes: WP_078408901.1, WP_078414190.1, WP_078414621.1